Organism: Hymenobacter chitinivorans DSM 11115. Proteins placed by automatic annotation (unreviewed entries).

Sub-pathway: 2-hydroxy-3-oxobutyl phosphate from D-ribulose 5-phosphate
Step 1 of 1: 3,4-dihydroxy-2-butanone-4-phosphate synthase (EC 4.1.99.12); GTP cyclohydrolase II (EC 3.5.4.25). Genes: ribBA (CLV45_1640, A0A2M9BQI0)
  D-ribulose 5-phosphate = (2S)-2-hydroxy-3-oxobutyl phosphate + formate + H(+) [RHEA:18457]
  GTP + 4 H2O = 2,5-diamino-6-hydroxy-4-(5-phosphoribosylamino)-pyrimidine + formate + 2 phosphate + 3 H(+) [RHEA:23704]

Sub-pathway: 5-amino-6-(D-ribitylamino)uracil from GTP
Step 2 of 4: diaminohydroxyphosphoribosylaminopyrimidine deaminase (EC 3.5.4.26); 5-amino-6-(5-phosphoribosylamino)uracil reductase (EC 1.1.1.193). Genes: CLV45_4157 (A0A2M9ARZ2)
  2,5-diamino-6-hydroxy-4-(5-phosphoribosylamino)-pyrimidine + H2O + H(+) = 5-amino-6-(5-phospho-D-ribosylamino)uracil + NH4(+) [RHEA:21868]
  5-amino-6-(5-phospho-D-ribitylamino)uracil + NADP(+) = 5-amino-6-(5-phospho-D-ribosylamino)uracil + NADPH + H(+) [RHEA:17845]

Sub-pathway: riboflavin from 2-hydroxy-3-oxobutyl phosphate and 5-amino-6-(D-ribitylamino)uracil
Step 1 of 2: 6,7-dimethyl-8-ribityllumazine synthase (EC 2.5.1.78). Genes: ribH (CLV45_4060, A0A2M9ARQ0)
  (2S)-2-hydroxy-3-oxobutyl phosphate + 5-amino-6-(D-ribitylamino)uracil = 6,7-dimethyl-8-(1-D-ribityl)lumazine + phosphate + 2 H2O + H(+) [RHEA:26152]

Pathway: riboflavin biosynthesis (cofactor biosynthesis) in Hymenobacter chitinivorans DSM 11115.
